Carbon fixation pathways in prokaryotes - Baumannia cicadellinicola Hc (Homalodisca coagulata)
KEGG pathway bci00720
Organism: Baumannia cicadellinicola Hc (Homalodisca coagulata) (Prokaryotes > Bacteria > other Gammaproteobacteria > Palibaumannia)
Genes are placed on KEGG's reference pathway by orthology. The organism may not use every step.
Class: Metabolism > Energy metabolism

Carbon fixation is an important pathway for autotrophs living in various environments. Plants and cyanobacteria fix CO2 as organic compounds using solar energy mainly by the reductive pentose phosphate cycle (also called Calvin cycle, Calvin-Benson cycle, or Calvin-Benson-Bassham cycle). There are, at least, five additional carbon fixation pathways known to exist in autotrophic bacteria and archaea, which differ in reducing compounds, energy source, and oxygen sensitivity of enzymes. (i) The reductive citric acid cycle (Arnon-Buchanan cycle) is found in microaerophiles and anaerobes, such as green sulfur bacteria. In one complete turn of this cycle, four molecules of CO2 are fixed by the enzymes that are sensitive to oxygen, resulting in the production of one molecule of oxaloacetate, which is itself an intermediate of the cycle. (ii) The reductive acetyl-CoA pathway (Wood-Ljungdahl pathway) is found in strictly anaerobic bacteria and archaea (Proteobacteria, Planctomycetes, Spirochaetes, and Euryarchaeota), some of which are methane-forming. A bifunctional enzyme, carbon monoxide dehydrogenase/acetyl-CoA synthase, catalyzes the reactions from CO2 to CO and from CO2 to a methyl group, and then to generate acetyl-CoA. (iii) The 3-hydroxypropionate bicycle is found in some green non-sulphur bacteria of the family Chloroflexaceae. In one complete turn of this bicycle, three molecules of bicarbonate are converted into one molecule of pyruvate. In addition, this bicycle provides the secondary benefit of useful intermediates for biosynthesis: acetyl-CoA, glyoxylate, and succinyl-CoA. (iv) The hydroxypropionate-hydroxybutyrate cycle is found in aerobic Crenarchaeota, Acidianus, Metallosphaera, and Sulfolobales. Some of the intermediates and the carboxylation reactions are the same as in the 3-hydroxypropionate bicycle. One complete turn of this cycle generates two molecules of acetyl-CoA, one of which is reutilized in the the cycle and the other is removed for cell material biosynthesis. (v) The dicarboxylate-hydroxybutyrate cycle was named after its intermediates: succinate (a kind of dicarboxylate) and hydroxybutyrate. This cycle has been found only in Ignicoccus hospitals, a strictly anaerobic hyperthermophilic archaea. Recent genome study suggests that this cycle may exist in Desulfurococcales (to which Ignicoccus belongs) and Thermoproteales (a taxon close to the origin of archaea). The first half of the cycle, from acetyl-CoA to succinate-CoA, corresponds to the reductive citric acid cycle and the latter half of the cycle, from succinate-CoA to two molecules of acetyl-CoA, corresponds to the hydroxypropionate-hydroxybutyrate cycle.

Phosphate acetyltransferase-acetate kinase pathway, acetyl-CoA => acetate (module M00579, complete in this genome)
(1) Acetyl-CoA <=> Acetyl phosphate. Acetyl-CoA + Orthophosphate <=> CoA + Acetyl phosphate (R00230, EC 2.3.1.8). Catalysed by phosphate acetyltransferase: pta (BCI_0383).
(2) Acetyl phosphate <=> Acetate. ATP + Acetate <=> ADP + Acetyl phosphate (R00315, EC 2.7.2.1). Catalysed by acetate kinase: ackA (BCI_0382).

Further reactions
  Acetyl-CoA => Malonyl-CoA. ATP + Acetyl-CoA + HCO3- <=> ADP + Orthophosphate + Malonyl-CoA (R00742, EC 6.4.1.2). Catalysed by acetyl-CoA carboxylase, biotin carboxylase subunit: accC (BCI_0052); acetyl-CoA carboxylase carboxyl transferase subunit alpha: accA (BCI_0539); acetyl-CoA carboxylase carboxyl transferase subunit beta: accD (BCI_0365); acetyl-CoA carboxylase biotin carboxyl carrier protein: accB (BCI_0051).
  Fumarate <=> (S)-Malate. (S)-Malate <=> Fumarate + H2O (R01082, EC 4.2.1.2). Catalysed by fumarate hydratase, class II: fumC (BCI_0420).
  Acetyl-CoA => Pyruvate. 2 Reduced ferredoxin + Acetyl-CoA + CO2 + 2 H+ <=> 2 Oxidized ferredoxin + Pyruvate + CoA (R01196, EC 1.2.7.1). Catalysed by pyruvate-ferredoxin/flavodoxin oxidoreductase: BCI_0419.
  Acetyl-CoA => Pyruvate. Pyruvate + CoA + Oxidized flavodoxin <=> Acetyl-CoA + CO2 + Reduced flavodoxin (R10866, EC 1.2.8.1). Catalysed by pyruvate-ferredoxin/flavodoxin oxidoreductase: BCI_0419.
  Succinate => Succinyl-CoA. ATP + Succinate + CoA <=> ADP + Orthophosphate + Succinyl-CoA (R00405, EC 6.2.1.5). Catalysed by succinyl-CoA synthetase alpha subunit: sucD (BCI_0098); succinyl-CoA synthetase beta subunit: sucC (BCI_0097).
  10-Formyltetrahydrofolate => 5,10-Methenyltetrahydrofolate. 5,10-Methenyltetrahydrofolate + H2O <=> 10-Formyltetrahydrofolate + H+ (R01655, EC 3.5.4.9). Catalysed by methylenetetrahydrofolate dehydrogenase (NADP+) / methenyltetrahydrofolate cyclohydrolase: folD (BCI_0122).
  5,10-Methenyltetrahydrofolate => 5,10-Methylenetetrahydrofolate. 5,10-Methylenetetrahydrofolate + NADP+ <=> 5,10-Methenyltetrahydrofolate + NADPH (R01220, EC 1.5.1.5). Catalysed by methylenetetrahydrofolate dehydrogenase (NADP+) / methenyltetrahydrofolate cyclohydrolase: folD.
  5,10-Methylenetetrahydrofolate => 5-Methyltetrahydrofolate. 5-Methyltetrahydrofolate + NAD+ <=> 5,10-Methylenetetrahydrofolate + NADH + H+ (R07168, EC 1.5.1.54). Catalysed by methylenetetrahydrofolate reductase (NADH): metF (BCI_0162).

Modules complete in this genome
  Phosphate acetyltransferase-acetate kinase pathway, acetyl-CoA => acetate (M00579)
